One subsystem of EMBL GEMs Pseudomonas borbori DSM 17834, a genome-scale metabolic model of Pseudomonas borbori DSM 17834: 16 reactions and 18 genes.
The model file names no subsystems; reactions are grouped by the subsystem or pathway that their identifiers have in BiGG, VMH, KEGG or MetaCyc, so a group may be only a fragment of its pathway.

1. Allantoate amidinohydrolase  reversible, EC 3.5.3.4
   Allantoate + H2O <-> (-)-Ureidoglycolate + Urea  (cytosol)
   Genes: WP_090499239.1

2. Phosphoribosylpyrophosphate synthetase, EC 2.7.6.1
   ATP + Alpha-D-Ribose 5-phosphate <-> AMP + H+ + 5-Phospho-alpha-D-ribose 1-diphosphate  (cytosol)
   Genes: WP_090499311.1 or WP_090505108.1

3. ATP phosphoribosyltransferase, EC 2.4.2.17
   ATP + 5-Phospho-alpha-D-ribose 1-diphosphate -> Diphosphate + 1-(5-Phosphoribosyl)-ATP  (cytosol)
   Genes: WP_090502833.1

4. Phosphoribosyl-ATP pyrophosphatase, EC 3.6.1.31
   H2O + 1-(5-Phosphoribosyl)-ATP -> H+ + Diphosphate + 1-(5-Phosphoribosyl)-AMP  (cytosol)
   Genes: WP_090501126.1

5. Phosphoribosyl-AMP cyclohydrolase, EC 3.5.4.19
   H2O + 1-(5-Phosphoribosyl)-AMP -> 1-(5-Phosphoribosyl)-5-[(5-phosphoribosylamino)methylideneamino]imidazole-4-carboxamide  (cytosol)
   Genes: WP_090501124.1

6. 1-(5-phosphoribosyl)-5-[(5-phosphoribosylamino)methylideneamino)imidazole-4-carboxamide isomerase, EC 5.3.1.16
   1-(5-Phosphoribosyl)-5-[(5-phosphoribosylamino)methylideneamino]imidazole-4-carboxamide <-> 5-[(5-phospho-1-deoxyribulos-1-ylamino)methylideneamino]-1-(5-phosphoribosyl)imidazole-4-carboxamide  (cytosol)
   Genes: WP_090501218.1

7. Imidazole-glycerol-3-phosphate synthase, EC 4.1.3.-
   L-Glutamine + 5-[(5-phospho-1-deoxyribulos-1-ylamino)methylideneamino]-1-(5-phosphoribosyl)imidazole-4-carboxamide -> 5-Amino-1-(5-Phospho-D-ribosyl)imidazole-4-carboxamide + D-erythro-1-(Imidazol-4-yl)glycerol 3-phosphate + L-Glutamate + H+  (cytosol)
   Genes: WP_090501216.1 and WP_090501222.1

8. Imidazoleglycerol-phosphate dehydratase, EC 4.2.1.19
   D-erythro-1-(Imidazol-4-yl)glycerol 3-phosphate -> H2O + 3-(Imidazol-4-yl)-2-oxopropyl phosphate  (cytosol)
   Genes: WP_090501224.1

9. Histidinol-phosphate transaminase, EC 2.6.1.9
   L-Glutamate + 3-(Imidazol-4-yl)-2-oxopropyl phosphate -> 2-Oxoglutarate + L-Histidinol phosphate  (cytosol)
   Genes: WP_090502837.1

10. Histidinol-phosphatase, EC 3.1.3.15
   H2O + L-Histidinol phosphate -> L-Histidinol + Phosphate  (cytosol)
   Genes: WP_090501862.1

11. Histidinol dehydrogenase, EC 1.1.1.23
   H2O + L-Histidinol + 2 NAD+ -> 3 H+ + L-Histidine + 2 NADH  (cytosol)
   Genes: WP_090502835.1

12. Histidase r, EC 4.3.1.3
   L-Histidine -> Ammonium + Urocanate  (cytosol)
   Genes: WP_090501161.1

13. Urocanase, EC 4.2.1.49
   H2O + Urocanate -> 4-Imidazolone-5-propanoate  (cytosol)
   Genes: WP_090501163.1

14. Imidazolonepropionase, EC 3.5.2.7
   H2O + 4-Imidazolone-5-propanoate -> H+ + N-Formimidoyl-L-glutamate  (cytosol)
   Genes: WP_090501159.1

15. FORGLUIH, EC 3.5.3.13
   2 H+ + H2O + N-Formimidoyl-L-glutamate -> Ammonia + N-Formyl-L-glutamate  (cytosol)
   Genes: WP_090501171.1

16. N-Formyl-L-glutamate amidohydrolase, EC 3.5.1.68
   H2O + N-Formyl-L-glutamate -> Formate + L-Glutamate + 2 H+  (cytosol)
   Genes: WP_090501157.1

Genes: WP_090499239.1, WP_090502833.1, WP_090501171.1, WP_090501161.1, WP_090502835.1, WP_090501862.1, WP_090502837.1, WP_090501216.1, WP_090501222.1, WP_090501224.1, WP_090501159.1, WP_090501157.1, WP_090501124.1, WP_090501126.1, WP_090501218.1, WP_090499311.1, WP_090505108.1, WP_090501163.1

Subsystem: Histidine metabolism